Fatty acid metabolism in Rattus norvegicus
Subsystem of Rat-GEM, a genome-scale metabolic model of Rattus norvegicus, version 2.1.0. It holds 44 reactions and 10 genes.

- H+ + mead acid + NADPH + O2 → H2O + NADP+ + 19-hydroxy-(5Z,8Z,11Z)-eicosatrienoate in the endoplasmic reticulum. mead acid (omega-1)-hydroxylase (EC 1.14.14.1), encoded by Cyp2e1. PMID 18577768.
- EPA + H+ + NADPH + O2 → H2O + NADP+ + 19-hydroxy-(5Z,8Z,11Z,14Z,17Z)-eicosapentaenoate in the endoplasmic reticulum. eicosapentaenoate (omega-1)-hydroxylase (EC 1.14.14.1), encoded by Cyp2e1. PMID 18577768.
- DHA + H+ + NADPH + O2 → H2O + NADP+ + 21-hydroxy-(4Z,7Z,10Z,13Z,16Z,19Z)-docosahexaenoate in the endoplasmic reticulum. docosahexaenoate (omega-1)-hydroxylase (EC 1.14.14.1), encoded by Cyp2e1. PMID 18577768.
- H+ + lauric acid + NADPH + O2 → H2O + NADP+ + 11-hydroxydodecanoate in the endoplasmic reticulum. laurate (omega-1)-hydroxylase (EC 1.14.14.1), encoded by Cyp2e1. PMID 10553002.
- H2O + hexadecenal + NAD+ → 2 H+ + NADH + (E)-hexadec-2-enoate in the endoplasmic reticulum. MAR20046 (EC 1.2.1.3), encoded by Aldh3a2.
- H2O + hexadecenal + NAD+ → 2 H+ + NADH + (E)-hexadec-2-enoate in the cytosol. MAR20047 (EC 1.2.1.3), encoded by Aldh3a2.
- 2 H+ + NADH + palmitate → H2O + hexadecanal + NAD+ in the endoplasmic reticulum. MAR20048 (EC 1.2.1.48), encoded by Aldh3a2.
- H2O + NAD+ + 22-oxodocosanoate → 2 H+ + NADH + docosanedioic acid in the endoplasmic reticulum. MAR20049 (EC 1.2.1.-), encoded by Aldh3a2.
- H2O + NAD+ + 22-oxodocosanoate → 2 H+ + NADH + docosanedioic acid in the cytosol. MAR20050 (EC 1.2.1.-), encoded by Aldh3a2.
- 2(S)-pristanal + H2O + NAD+ → 2 H+ + NADH + (2S)-pristanic acid in the endoplasmic reticulum. MAR20051 (EC 1.2.1.-), encoded by Aldh3a2.
- H2O + NAD+ + octadecanal → 2 H+ + NADH + stearate in the endoplasmic reticulum. MAR20053 (EC 1.2.1.48), encoded by Aldh3a2.
- H2O + NAD+ + octadecanal → 2 H+ + NADH + stearate in the cytosol. MAR20054 (EC 1.2.1.48), encoded by Aldh3a2.
- 2 H+ + lauric acid + NADH → H2O + NAD+ + dodecanal in the endoplasmic reticulum. MAR20055 (EC 1.2.1.3, 1.2.1.48, 1.2.1.5), encoded by Aldh3a2.
- H2O + NAD+ + decanal → decanoic acid + 2 H+ + NADH in the endoplasmic reticulum. MAR20057 (EC 1.2.1.3, 1.2.1.48, 1.2.1.5), encoded by Aldh3a2.
- H2O + NAD+ + decanal → decanoic acid + 2 H+ + NADH in the cytosol. MAR20058 (EC 1.2.1.3, 1.2.1.48, 1.2.1.5), encoded by Aldh3a2.
- H2O + NAD+ + tetradecanal → 2 H+ + myristic acid + NADH in the endoplasmic reticulum. MAR20059 (EC 1.2.1.48, 1.2.1.5), encoded by Aldh3a2.
- H+ + myristic acid + NADPH + O2 → H2O + NADP+ + 13-hydroxytetradecanoate in the endoplasmic reticulum. myristate (omega-1)-hydroxylase (EC 1.14.14.1), encoded by Cyp2e1. PMID 10553002.
- H2O + NAD+ + tetradecanal → 2 H+ + myristic acid + NADH in the cytosol. MAR20060 (EC 1.2.1.48, 1.2.1.5), encoded by Aldh3a2.
- H2O + NAD+ + heptanal → 2 H+ + heptylic acid + NADH in the endoplasmic reticulum. MAR20062 (EC 1.2.1.3, 1.2.1.5), encoded by Aldh3a2.
- H2O + NAD+ + heptanal → 2 H+ + heptylic acid + NADH in the cytosol. MAR20063 (EC 1.2.1.3, 1.2.1.5), encoded by Aldh3a2.
- NAD+ + all-trans-4-hydroxyretinol → H+ + NADH + all-trans-4-hydroxyretinal in the cytosol. MAR20067 (EC 1.1.1.1), encoded by Adh1c.
- H2O + N-(5Z,8Z,11Z,14Z-eicosatetraenoyl)-sphinganine → arachidonate + sphinganine in the endoplasmic reticulum. MAR20073 (EC 3.5.1.23), encoded by Acer3.
- H2O + N-(5Z,8Z,11Z,14Z-eicosatetraenoyl)-sphinganine → arachidonate + sphinganine in the Golgi apparatus. MAR20074 (EC 3.5.1.23), encoded by Acer3.
- H2O + N-(5Z,8Z,11Z,14Z-eicosatetraenoyl)-(4R)-hydroxysphinganine → arachidonate + phytosphingosine in the endoplasmic reticulum. MAR20075 (EC 3.5.1.23), encoded by Acer3.
- H2O + N-(5Z,8Z,11Z,14Z-eicosatetraenoyl)-(4R)-hydroxysphinganine → arachidonate + phytosphingosine in the Golgi apparatus. MAR20076 (EC 3.5.1.23), encoded by Acer3.
- H2O + N-(11Z-eicosenoyl)-sphing-4-enine → cis-gondoic acid + sphingosine in the endoplasmic reticulum. MAR20077 (EC 3.5.1.23), encoded by Acer3.
- H2O + N-(11Z-eicosenoyl)-sphing-4-enine → cis-gondoic acid + sphingosine in the Golgi apparatus. MAR20078 (EC 3.5.1.23), encoded by Acer3.
- H2O + N-(11Z-eicosenoyl)-sphinganine → cis-gondoic acid + sphinganine in the endoplasmic reticulum. MAR20079 (EC 3.5.1.23), encoded by Acer3.
- H2O + N-(11Z-eicosenoyl)-sphinganine → cis-gondoic acid + sphinganine in the Golgi apparatus. MAR20080 (EC 3.5.1.23), encoded by Acer3.
- H2O + N-(11Z-eicosenoyl)-(4R)-hydroxysphinganine → cis-gondoic acid + phytosphingosine in the endoplasmic reticulum. MAR20081 (EC 3.5.1.23), encoded by Acer3.
- H2O + N-(11Z-eicosenoyl)-(4R)-hydroxysphinganine → cis-gondoic acid + phytosphingosine in the Golgi apparatus. MAR20082 (EC 3.5.1.23), encoded by Acer3.
- H2O + N-(9Z-octadecenoyl)-sphing-4-enine → oleate + sphingosine in the endoplasmic reticulum. MAR20083 (EC 3.5.1.23), encoded by Acer3.
- H2O + N-(9Z-octadecenoyl)-sphing-4-enine → elaidate + sphingosine in the Golgi apparatus. MAR20084 (EC 3.5.1.23), encoded by Acer3.
- H2O + N-(9Z-octadecenoyl)-sphinganine → oleate + sphinganine in the endoplasmic reticulum. MAR20085 (EC 3.5.1.23), encoded by Acer3.
- H2O + N-(9Z-octadecenoyl)-sphinganine → elaidate + sphinganine in the Golgi apparatus. MAR20086 (EC 3.5.1.23), encoded by Acer3.
- H2O + N-(9Z-octadecenoyl)-(4R)-hydroxysphinganine → oleate + phytosphingosine in the endoplasmic reticulum. MAR20087 (EC 3.5.1.23), encoded by Acer3.
- H2O + N-(9Z-octadecenoyl)-(4R)-hydroxysphinganine → elaidate + phytosphingosine in the Golgi apparatus. MAR20088 (EC 3.5.1.23), encoded by Acer3.
- H2O + Palmitoylethanolamide → ethanolamine + palmitate in the cytosol. MAR20093 (EC 3.5.1.60, 3.5.1.99), encoded by Naaa.
- 2 H+ + NADH + palmitate → H2O + hexadecanal + NAD+ in the cytosol. MAR20016 (EC 1.2.1.48), encoded by Aldh3b3 or Aldh3b1 or Aldh3a2.
- H2O + C12:0-Ethanolamide, Didecanoyl Ethanolamide → ethanolamine + lauric acid in the cytosol. MAR20094 (EC 3.5.1.99), encoded by Naaa.
- 2 H+ + lauric acid + NADH → H2O + NAD+ + dodecanal in the cytosol. MAR20056 (EC 1.2.1.3, 1.2.1.48, 1.2.1.5), encoded by Aldh3a2.
- H2O + C14:0-Ethanolamide, Tetradecanoyl Ethanolamide → ethanolamine + myristic acid in the cytosol. MAR20095 (EC 3.5.1.99), encoded by Naaa.
- H2O + N-hexadecanoylsphing-4-enine → palmitate + sphingosine in the cytosol. MAR20096 (EC 3.5.1.23), encoded by Asah1 or Naaa or Acer2 or Asah2.
- H2O + N-dodecanoylsphing-4-enine → lauric acid + sphingosine in the cytosol. MAR20097 (EC 3.5.1.23), encoded by Asah1 or Naaa or Acer2 or Asah2.

Genes: Aldh3b3, Aldh3b1, Aldh3a2, Cyp2e1, Adh1c, Acer3, Naaa, Asah1, Acer2, Asah2